# Lipid metabolism > lipid degradation > sphingolipid degradation > ceramidase activities > alkaline ceramidase (TOD1)

Organism: Daucus carota
Source: MapMan bin assignment (PLAZA 5.0)

Genes assigned to this bin (1):
- DCAR_027913

Identifier: 5.7.5.2.3
Parent bin: Lipid metabolism > lipid degradation > sphingolipid degradation > ceramidase activities
